# Insulin signaling pathway - Phodopus roborovskii (desert hamster)
KEGG pathway prob04910
Organism: Phodopus roborovskii (desert hamster) (Eukaryotes > Animals > Mammals > Rodents)
Derived from the reference map by orthology, which does not show that the pathway is active here.
Class: Organismal Systems > Endocrine system

Insulin binding to its receptor results in the tyrosine phosphorylation of insulin receptor substrates (IRS) by the insulin receptor tyrosine kinase (INSR). This allows association of IRSs with the regulatory subunit of phosphoinositide 3-kinase (PI3K). PI3K activates 3-phosphoinositide-dependent protein kinase 1 (PDK1), which activates Akt, a serine kinase. Akt in turn deactivates glycogen synthase kinase 3 (GSK-3), leading to activation of glycogen synthase (GYS) and thus glycogen synthesis. Activation of Akt also results in the translocation of GLUT4 vesicles from their intracellular pool to the plasma membrane, where they allow uptake of glucose into the cell. Akt also leads to mTOR-mediated activation of protein synthesis by eIF4 and p70S6K. The translocation of GLUT4 protein is also elicited through the CAP/Cbl/TC10 pathway, once Cbl is phosphorylated by INSR. Other signal transduction proteins interact with IRS including GRB2. GRB2 is part of the cascade including SOS, RAS, RAF and MEK that leads to activation of mitogen-activated protein kinase (MAPK) and mitogenic responses in the form of gene transcription. SHC is another substrate of INSR. When tyrosine phosphorylated, SHC associates with GRB2 and can thus activate the RAS/MAPK pathway independently of IRS-1.

## Interactions and regulation (reference wiring, genes placed by orthology)
- Sorbs1 binds Flot1/Flot2.
- Rapgef1 binds Cbl/Cblb.
- Rapgef1 activates Rhoq.
- Crk/Crkl activates Rhoq.
- Exoc7 binds Rhoq.
- Exoc7 acts indirectly on Slc2a4.
- Slc2a4 is linked to D-Glucose (relation type not given).
- Trip10 binds Rhoq.
- Trip10 acts indirectly on Slc2a4.
- Socs1 group (Socs1, Socs2, Socs3, Socs4, 127223018 [SOCS1]) inhibits Insr by dephosphorylation.
- Insr activates Sh2b2, Cbl/Cblb, Shc1 group (Shc1, Shc2, Shc3, Shc4) and Irs1 group (Irs1, Irs2, Irs4, 127237201 [IRS3]) by phosphorylation.
- Sh2b2 activates and inhibits Cbl/Cblb.
- Irs1 group activates Grb2 and Pik3ca group (Pik3ca, Pik3cb, Pik3cd, Pik3r2, Pik3r3, Pik3r1).
- Pik3ca group activates Prkcz/Prkci, Pdpk1 and the complex of Rptor + Mtor via Phosphatidylinositol-3,4,5-trisphosphate.
- Prkcz/Prkci indirectly activates Slc2a4.
- Prkcz/Prkci acts indirectly on Srebf1.
- Srebf1 indirectly activates Acaca/Acacb, Fasn, Pklr and Hk3 group (Hk3, Hk2, Hk1, Hkdc1, Gck).
- Pdpk1 activates Akt3/Akt1/Akt2 and Rps6kb2/Rps6kb1 by phosphorylation.
- Pdpk1 activates Prkcz/Prkci by phosphorylation.
- Akt3/Akt1/Akt2 activates Pde3b and the complex of Rptor + Mtor by phosphorylation.
- Akt3/Akt1/Akt2 inhibits Foxo1, Gsk3b, Bad and Tsc2 by phosphorylation.
- Akt3/Akt1/Akt2 acts indirectly on Ppp1cc group (Ppp1cc, Ppp1ca, Ppp1cb, Ppp1r3d, Ppp1r3e, Ppp1r3b, Ppp1r3c, Ppp1r3a, Ppp1r3f) and Slc2a4.
- Gsk3b inhibits Gys2/Gys1/127215592 [GYS] by phosphorylation.
- Gys2/Gys1/127215592 [GYS] activates Starch.
- Foxo1 dissociates from Ppargc1a.
- Foxo1 induces expression of G6pc2/G6pc1/G6pc3, Fbp2/Fbp1 and Pck1/Pck2.
- Ppp1cc group inhibits Phkg2 group (Phkg2, Phkg1, Calml5, Calm1, Calml4, Calm3, Calml6, Calm2, Phkb, Phka2, Phka1, 127223580 [CALM], 127229809 [CALM]) by dephosphorylation.
- Ppp1cc group activates Gys2/Gys1/127215592 [GYS] by dephosphorylation.
- Phkg2 group activates Pygm/Pygb/Pygl by phosphorylation.
- Pygm/Pygb/Pygl inhibits Starch.
- Pde3b inhibits 3',5'-Cyclic AMP.
- 3',5'-Cyclic AMP activates Prkaca group (Prkaca, Prkacb, Prkar2a, Prkar1a, Prkar1b, Prkar2b).
- Prkaca group activates 127238774 [LIPE] by phosphorylation.
- The complex of Rptor + Mtor activates Rps6kb2/Rps6kb1 by phosphorylation.
- The complex of Rptor + Mtor inhibits Eif4ebp1 by phosphorylation.
- Eif4ebp1 inhibits Eif4e group (Eif4e, Eif4e1b, Eif4e2, 127223139 [EIF4E], 127224934 [EIF4E], 127227013 [EIF4E]).
- Rps6kb2/Rps6kb1 activates Rps6/127236638 [RP-S6e].
- Grb2 activates Sos1/Sos2.
- Sos1/Sos2 activates Hras/Kras/Nras.
- Hras/Kras/Nras activates Braf/Raf1.
- Braf/Raf1 activates Map2k1/Map2k2 by phosphorylation.
- Map2k1/Map2k2 activates Mapk3/Mapk1/127216731 [ERK] by phosphorylation.
- Mapk3/Mapk1/127216731 [ERK] activates Mknk2/Mknk1 and Elk1 by phosphorylation.
- Mknk2/Mknk1 activates Eif4e group by phosphorylation.
- Shc1 group activates Grb2.
- Ptpn1 inhibits Insr and Irs1 group by dephosphorylation.
- Inppl1 inhibits Phosphatidylinositol-3,4,5-trisphosphate.
- Inpp5a inhibits Phosphatidylinositol-3,4,5-trisphosphate.
- Prkaa2 group (Prkaa2, Prkaa1, Prkab1, Prkab2, Prkag2, Prkag1, Prkag3) inhibits Acaca/Acacb by phosphorylation.
- Mapk8/Mapk9/Mapk10 inhibits Irs1 group by phosphorylation.
- Ikbkb inhibits Irs1 group by phosphorylation.
- Ptprf inhibits Insr and Irs1 group by dephosphorylation.
- Ptprf acts indirectly on Shc1 group.
- The complex of Tsc2 + Tsc1 inhibits Rheb.
- Rheb activates the complex of Rptor + Mtor.

## Genes
- Insr (127237189): insulin receptor isoform X1 [K04527; EC 2.7.10.1]
- Irs1 (127226500): insulin receptor substrate 1 [K16172]
- Irs2 (127220248): insulin receptor substrate 2 [K07187]
- 127237201: insulin receptor substrate 1 [K17445]
- Irs4 (127217141): insulin receptor substrate 4 [K17446]
- Pik3r2 (127217216): phosphatidylinositol 3-kinase regulatory subunit beta [K02649]
- Pik3r3 (127225197): phosphatidylinositol 3-kinase regulatory subunit gamma isoform X1 [K02649]
- Pik3r1 (127220972): phosphatidylinositol 3-kinase regulatory subunit alpha [K02649]
- Pik3ca (127223328): phosphatidylinositol 4,5-bisphosphate 3-kinase catalytic subunit alpha isoform isoform X1 [K00922; EC 2.7.1.153]
- Pik3cb (127238024): phosphatidylinositol 4,5-bisphosphate 3-kinase catalytic subunit beta isoform [K00922; EC 2.7.1.153]
- Pik3cd (127213428): phosphatidylinositol 4,5-bisphosphate 3-kinase catalytic subunit delta isoform [K00922; EC 2.7.1.153]
- Pdpk1 (127219578): 3-phosphoinositide-dependent protein kinase 1 isoform X1 [K06276; EC 2.7.11.1]
- Akt3 (127223664): RAC-gamma serine/threonine-protein kinase isoform X1 [K04456; EC 2.7.11.1]
- Akt1 (127231187): RAC-alpha serine/threonine-protein kinase [K04456; EC 2.7.11.1]
- Akt2 (127239025): RAC-beta serine/threonine-protein kinase [K04456; EC 2.7.11.1]
- Gsk3b (127227159): glycogen synthase kinase-3 beta isoform X1 [K03083; EC 2.7.11.26]
- 127215592: LOW QUALITY PROTEIN: glycogen [starch] synthase, liver-like [K00693; EC 2.4.1.11]
- Gys2 (127213091): glycogen [starch] synthase, liver [K00693; EC 2.4.1.11]
- Gys1 (127213697): glycogen [starch] synthase, muscle [K00693; EC 2.4.1.11]
- Ppp1cc (127216061): serine/threonine-protein phosphatase PP1-gamma catalytic subunit [K06269; EC 3.1.3.16]
- Ppp1ca (127228640): serine/threonine-protein phosphatase PP1-alpha catalytic subunit [K06269; EC 3.1.3.16]
- Ppp1cb (127220109): serine/threonine-protein phosphatase PP1-beta catalytic subunit [K06269; EC 3.1.3.16]
- Ppp1r3d (127222756): protein phosphatase 1 regulatory subunit 3D [K07189]
- Ppp1r3e (127230404): protein phosphatase 1 regulatory subunit 3E [K07189]
- Ppp1r3b (127220423): protein phosphatase 1 regulatory subunit 3B [K07189]
- Ppp1r3c (127233220): protein phosphatase 1 regulatory subunit 3C [K07189]
- Ppp1r3a (127215329): protein phosphatase 1 regulatory subunit 3A isoform X1 [K07189]
- Ppp1r3f (127218369): protein phosphatase 1 regulatory subunit 3F [K17453]
- Phkg2 (127228393): phosphorylase b kinase gamma catalytic chain, liver/testis isoform isoform X1 [K00871; EC 2.7.11.19]
- Phkg1 (127237009): phosphorylase b kinase gamma catalytic chain, skeletal muscle/heart isoform isoform X1 [K00871; EC 2.7.11.19]
- Phkb (127229936): phosphorylase b kinase regulatory subunit beta isoform X1 [K07190]
- Phka2 (127217902): phosphorylase b kinase regulatory subunit alpha, liver isoform isoform X1 [K07190]
- Phka1 (127217938): phosphorylase b kinase regulatory subunit alpha, skeletal muscle isoform isoform X1 [K07190]
- 127223580: calmodulin [K02183]
- 127229809: calmodulin [K02183]
- Calml5 (127229810): calmodulin-like protein 5 [K02183]
- Calm1 (127231063): calmodulin-1 [K02183]
- Calml4 (127231862): calmodulin-like protein 4 [K02183]
- Calm3 (127238587): calmodulin-3 [K02183]
- Calml6 (127213474): calmodulin-like protein 6 [K02183]
- Calm2 (127214928): calmodulin-2 [K02183]
- Pygm (127228731): glycogen phosphorylase, muscle form isoform X1 [K00688; EC 2.4.1.1]
- Pygb (127228866): glycogen phosphorylase, brain form [K00688; EC 2.4.1.1]
- Pygl (127230657): glycogen phosphorylase, liver form [K00688; EC 2.4.1.1]
- Pde3b (127228213): cGMP-inhibited 3',5'-cyclic phosphodiesterase 3B [K13296; EC 3.1.4.17]
- Prkaca (127229872): cAMP-dependent protein kinase catalytic subunit alpha isoform X1 [K04345; EC 2.7.11.11]
- Prkacb (127229917): cAMP-dependent protein kinase catalytic subunit beta isoform X1 [K04345; EC 2.7.11.11]
- Prkar2a (127236385): cAMP-dependent protein kinase type II-alpha regulatory subunit isoform X1 [K04739]
- Prkar1a (127218628): cAMP-dependent protein kinase type I-alpha regulatory subunit [K04739]
- Prkar1b (127237324): cAMP-dependent protein kinase type I-beta regulatory subunit [K04739]
- Prkar2b (127214871): cAMP-dependent protein kinase type II-beta regulatory subunit [K04739]
- 127238774: hormone-sensitive lipase [K07188; EC 3.1.1.79]
- Prkcz (127213543): protein kinase C zeta type [K18952; EC 2.7.11.13]
- Prkci (127223347): protein kinase C iota type isoform X1 [K06069; EC 2.7.11.13]
- Slc2a4 (127219033): solute carrier family 2, facilitated glucose transporter member 4 [K07191]
- Flot1 (127224364): flotillin-1 isoform X1 [K07192]
- Flot2 (127218864): flotillin-2 isoform X1 [K07192]
- Sh2b2 (127236969): SH2B adapter protein 2 [K07193]
- Sorbs1 (127233398): sorbin and SH3 domain-containing protein 1 isoform X1 [K06086]
- Cbl (127231592): E3 ubiquitin-protein ligase CBL [K04707; EC 2.3.2.27]
- Cblb (127227249): E3 ubiquitin-protein ligase CBL-B isoform X1 [K22517; EC 2.3.2.27]
- Crk (127218905): adapter molecule crk isoform X1 [K04438]
- Crkl (127226930): crk-like protein [K04438]
- Rapgef1 (127222690): rap guanine nucleotide exchange factor 1 isoform X1 [K06277]
- Rhoq (127214923): rho-related GTP-binding protein RhoQ [K07194]
- Exoc7 (127219438): exocyst complex component 7 isoform X1 [K07195]
- Trip10 (127216804): cdc42-interacting protein 4 isoform X1 [K07196]
- Srebf1 (127219200): sterol regulatory element-binding protein 1 isoform X1 [K07197]
- Acaca (127221108): acetyl-CoA carboxylase 1 [K11262; EC 6.4.1.2, 6.3.4.14, 2.1.3.15]
- Acacb (127215967): acetyl-CoA carboxylase 2 [K01946; EC 6.4.1.2, 6.3.4.14, 2.1.3.15]
- Fasn (127220557): fatty acid synthase [K00665; EC 2.3.1.85]
- Pklr (127232814): pyruvate kinase PKLR isoform X1 [K12406; EC 2.7.1.40]
- Hk3 (127229204): hexokinase-3 [K00844; EC 2.7.1.1]
- Hk2 (127235467): hexokinase-2 [K00844; EC 2.7.1.1]
- Hk1 (127224002): hexokinase-1 isoform X1 [K00844; EC 2.7.1.1]
- Hkdc1 (127224033): hexokinase HKDC1 [K00844; EC 2.7.1.1]
- Gck (127233921): hexokinase-4 isoform X1 [K12407; EC 2.7.1.2]
- Prkaa2 (127224997): 5'-AMP-activated protein kinase catalytic subunit alpha-2 [K07198; EC 2.7.11.31]
- Prkaa1 (127220610): 5'-AMP-activated protein kinase catalytic subunit alpha-1 [K07198; EC 2.7.11.31]
- Prkab1 (127216002): 5'-AMP-activated protein kinase subunit beta-1 [K07199]
- Prkab2 (127233006): 5'-AMP-activated protein kinase subunit beta-2 isoform X1 [K07199]
- Prkag2 (127235796): 5'-AMP-activated protein kinase subunit gamma-2 isoform X1 [K07200]
- Prkag1 (127226041): 5'-AMP-activated protein kinase subunit gamma-1 [K07200]
- Prkag3 (127226445): 5'-AMP-activated protein kinase subunit gamma-3 [K07200]
- Foxo1 (127216298): forkhead box protein O1 [K07201]
- Ppargc1a (127213598): peroxisome proliferator-activated receptor gamma coactivator 1-alpha isoform X1 [K07202]
- G6pc2 (127221880): glucose-6-phosphatase 2 [K01084; EC 3.1.3.9]
- G6pc1 (127216693): glucose-6-phosphatase catalytic subunit 1 [K01084; EC 3.1.3.9]
- G6pc3 (127217401): glucose-6-phosphatase 3 [K01084; EC 3.1.3.9]
- Fbp2 (127229132): fructose-1,6-bisphosphatase isozyme 2 [K03841; EC 3.1.3.11]
- Fbp1 (127229133): fructose-1,6-bisphosphatase 1 [K03841; EC 3.1.3.11]
- Pck1 (127222798): phosphoenolpyruvate carboxykinase, cytosolic [GTP] [K01596; EC 4.1.1.32]
- Pck2 (127230385): phosphoenolpyruvate carboxykinase [GTP], mitochondrial [K01596; EC 4.1.1.32]
- Mtor (127213510): serine/threonine-protein kinase mTOR [K07203; EC 2.7.11.1]
- Rptor (127220055): regulatory-associated protein of mTOR [K07204]
- Rps6kb2 (127228636): ribosomal protein S6 kinase beta-2 [K04688; EC 2.7.11.1]
- Rps6kb1 (127224001): ribosomal protein S6 kinase beta-1 isoform X1 [K04688; EC 2.7.11.1]
- 127236638: 40S ribosomal protein S6 [K02991]
- Rps6 (127224923): 40S ribosomal protein S6 [K02991]
- Eif4ebp1 (127220381): eukaryotic translation initiation factor 4E-binding protein 1 [K07205]
- Eif4e (127222941): eukaryotic translation initiation factor 4E [K03259]
- 127223139: eukaryotic translation initiation factor 4E [K03259]
- Eif4e1b (127229419): eukaryotic translation initiation factor 4E type 1B [K03259]
- 127224934: eukaryotic translation initiation factor 4E-like [K03259]
- Eif4e2 (127226654): eukaryotic translation initiation factor 4E type 2 isoform X1 [K03259]
- 127227013: eukaryotic translation initiation factor 4E [K03259]
- Tsc1 (127222678): hamartin isoform X1 [K07206]
- Tsc2 (127219556): tuberin isoform X1 [K07207]
- Rheb (127235802): GTP-binding protein Rheb [K07208]
- Bad (127228773): bcl2-associated agonist of cell death isoform X1 [K02158]
- Shc1 (127233113): SHC-transforming protein 1 isoform X1 [K06279]
- Shc2 (127216670): SHC-transforming protein 2 [K17447]
- Shc3 (127229241): SHC-transforming protein 3 [K17448]
- Shc4 (127221520): SHC-transforming protein 4 [K17449]
- Grb2 (127219174): growth factor receptor-bound protein 2 [K04364]
- Sos1 (127217013): son of sevenless homolog 1 [K03099]
- Sos2 (127230645): son of sevenless homolog 2 isoform X1 [K03099]
- Hras (127228530): GTPase HRas [K02833]
- Kras (127213087): GTPase KRas isoform X1 [K07827]
- Nras (127233129): GTPase NRas [K07828]
- Braf (127214235): serine/threonine-protein kinase B-raf [K04365; EC 2.7.11.1]
- Raf1 (127236205): RAF proto-oncogene serine/threonine-protein kinase isoform X1 [K04366; EC 2.7.11.1]
- Map2k1 (127231875): dual specificity mitogen-activated protein kinase kinase 1 isoform X1 [K04368; EC 2.7.12.2]
- Map2k2 (127216563): dual specificity mitogen-activated protein kinase kinase 2 [K04369; EC 2.7.12.2]
- Mapk3 (127228340): mitogen-activated protein kinase 3 isoform X1 [K04371; EC 2.7.11.24]
- 127216731: mitogen-activated protein kinase 1 [K04371; EC 2.7.11.24]
- Mapk1 (127226948): mitogen-activated protein kinase 1 [K04371; EC 2.7.11.24]
- Mknk2 (127216606): MAP kinase-interacting serine/threonine-protein kinase 2 isoform X1 [K04372; EC 2.7.11.1]
- Mknk1 (127225188): MAP kinase-interacting serine/threonine-protein kinase 1 isoform X1 [K04372; EC 2.7.11.1]
- Elk1 (127218479): ETS domain-containing protein Elk-1 [K04375]
- 127223018: LOW QUALITY PROTEIN: suppressor of cytokine signaling 1-like [K04694]
- Socs1 (127219667): LOW QUALITY PROTEIN: suppressor of cytokine signaling 1 [K04694]
- Socs2 (127237871): suppressor of cytokine signaling 2 [K04695]
- Socs3 (127219795): suppressor of cytokine signaling 3 [K04696]
- Socs4 (127216418): suppressor of cytokine signaling 4 [K04697]
- Ptpn1 (127223333): tyrosine-protein phosphatase non-receptor type 1 isoform X1 [K05696; EC 3.1.3.48]
- Ptprf (127225248): receptor-type tyrosine-protein phosphatase F isoform X1 [K05695; EC 3.1.3.48]
- Mapk8 (127235390): mitogen-activated protein kinase 8 isoform X1 [K04440; EC 2.7.11.24]
- Mapk9 (127219360): mitogen-activated protein kinase 9 isoform X1 [K04440; EC 2.7.11.24]
- Mapk10 (127232178): mitogen-activated protein kinase 10 isoform X1 [K04440; EC 2.7.11.24]
- Ikbkb (127220313): inhibitor of nuclear factor kappa-B kinase subunit beta isoform X1 [K07209; EC 2.7.11.10]
- Inppl1 (127227993): phosphatidylinositol 3,4,5-trisphosphate 5-phosphatase 2 isoform X1 [K15909; EC 3.1.3.86]
- Inpp5a (127228490): inositol polyphosphate-5-phosphatase A [K01106; EC 3.1.3.56]

## Compounds on the reference map, across all species
D-Glucose; Starch; 3',5'-Cyclic AMP; Phosphatidylinositol-3,4,5-trisphosphate

## Related pathways
- Glycolysis / Gluconeogenesis; Fatty acid biosynthesis; Starch and sucrose metabolism; MAPK signaling pathway; Phosphatidylinositol signaling system; Apoptosis
